Enzyme classification > EC_1 oxidoreductases > EC_1.1 oxidoreductase acting on CH-OH group of donor
Sorghum bicolor, MapMan bin assignment (PLAZA 5.0)

Identifier: 50.1.1
Parent bin: Enzyme classification > EC_1 oxidoreductases

Genes assigned to this bin (102):
LOC110430300, LOC110430313, LOC110430759, LOC110432330, LOC110433864, LOC110435526, LOC110436329, LOC8054387, LOC8054390, LOC8055797, LOC8055798, LOC8056235, LOC8056507, LOC8057655, LOC8058902, LOC8059399, LOC8059403, LOC8060092, LOC8060093, LOC8060683, LOC8061420, LOC8061523, LOC8061758, LOC8061760, LOC8061761,
LOC8061940, LOC8061941, LOC8061942, LOC8061944, LOC8064885, LOC8065837, LOC8065839, LOC8065840, LOC8065841, LOC8065842, LOC8066018, LOC8066442, LOC8068380, LOC8068721, LOC8069053, LOC8069230, LOC8069627, LOC8070675, LOC8071179, LOC8071784, LOC8072009, LOC8072330, LOC8073643, LOC8073737, LOC8073826,
LOC8074471, LOC8075553, LOC8075877, LOC8075909, LOC8077112, LOC8077296, LOC8077297, LOC8077298, LOC8077299, LOC8077300, LOC8078055, LOC8078892, LOC8078893, LOC8078894, LOC8078895, LOC8078896, LOC8078898, LOC8080294, LOC8080679, LOC8080839, LOC8080840, LOC8080842, LOC8082002, LOC8082051, LOC8082053,
LOC8082055, LOC8082883, LOC8082884, LOC8082885, LOC8083006, LOC8083313, LOC8083403, LOC8083891, LOC8083892, LOC8084255, LOC8084834, LOC8084947, LOC8086043, LOC8086255, Sobic.002G374700, Sobic.003G300500, Sobic.004G104200, Sobic.004G303800, Sobic.005G154850, Sobic.005G203000, Sobic.006G158400, Sobic.006G158700, Sobic.007G003200, Sobic.008G109800, Sobic.009G039300,
Sobic.009G233900, Sobic.010G163000
